Asparagine biosynthesis

Organism: Lathyrus sativus
Source: Plant Reactome R-LST-1119553; GO: obsolete L-asparagine biosynthetic process from oxaloacetate (GO:0019266)

Inferred computationally, by protein orthology, from the curated rice pathway; names of forms and residue numbers follow that pathway's proteins.

Parent pathway: Amino acid biosynthesis

Steps (the source gives no order):

(1) Conversion of L-Glu to L-Asp
Reaction: L-Glu + OA => L-Asp + 2OG
Location: plastid stroma
Catalyst: aspartate aminotransferase, L-aspartate:2-oxoglutarate transaminase activity (EC 2.6.1.1)
Where:
  L-Glu = L-glutamate(1-)
  OA = oxaloacetate(2-)
  L-Asp = L-aspartate(1-)
  2OG = 2-oxoglutarate(2-)
  aspartate aminotransferase = any of gene-LATHSAT_LOCUS21741, gene-LATHSAT_LOCUS29268, gene-LATHSAT_LOCUS22774, gene-LATHSAT_LOCUS30815
Follows, from another pathway: Asparaginase (in Asparagine degradation I)

(2) Formation of L-Asn catalyzed by asparagine synthase
Reaction: L-Gln + L-Asp + ATP + H2O => PPi + L-Glu + L-Asn + AMP
Location: cytosol
Catalyst: gene-LATHSAT_LOCUS20371, asparagine synthase (glutamine-hydrolyzing) activity (EC 6.3.5.4)
Where:
  L-Gln = L-glutamine zwitterion
  L-Asn = L-asparagine zwitterion
Follows, from another pathway: Aspartate aminotransferase (in Aspartate biosynthesis I)

(3) Formation of L-Asn catalyzed by aspartate-ammonia ligase
Reaction: L-Asp + NH3 + ATP => PPi + L-Asn + AMP
Location: cytosol
Catalyst: gene-LATHSAT_LOCUS20371, aspartate-ammonia ligase activity (EC 6.3.1.1)

Participating genes (5): gene-LATHSAT_LOCUS20371, gene-LATHSAT_LOCUS21741, gene-LATHSAT_LOCUS22774, gene-LATHSAT_LOCUS29268, gene-LATHSAT_LOCUS30815